Organism: Neisseria flavescens NRL30031/H210. Proteins placed by automatic annotation (unreviewed entries).

Member: 6-carboxytetrahydropterin synthase (EC 4.1.2.50). Genes: queD (NEIFLAOT_02300, C0EQQ6)
  7,8-dihydroneopterin 3'-triphosphate + H2O = 6-carboxy-5,6,7,8-tetrahydropterin + triphosphate + acetaldehyde + 2 H(+) [RHEA:27966]
Member: 7-carboxy-7-deazaguanine synthase (EC 4.3.99.3). Genes: queE (NEIFLAOT_02302, C0EQQ8)
  6-carboxy-5,6,7,8-tetrahydropterin + H(+) = 7-carboxy-7-carbaguanine + NH4(+) [RHEA:27974]
Member: 7-cyano-7-deazaguanine synthase (EC 6.3.4.20). Genes: queC (NEIFLAOT_01604, C0ENR7)
  7-carboxy-7-carbaguanine + NH4(+) + 2 ATP = 7-cyano-7-carbaguanine + 2 AMP + 2 diphosphate + 2 H(+) [RHEA:27982]

Pathway: 7-cyano-7-deazaguanine biosynthesis (purine metabolism) in Neisseria flavescens NRL30031/H210.
